One subsystem of EMBL GEMs Parapedobacter luteus DSM 22899, a genome-scale metabolic model of Parapedobacter luteus DSM 22899: 5 reactions and 6 genes.
The model file names no subsystems; reactions are grouped by the subsystem or pathway that their identifiers have in BiGG, VMH, KEGG or MetaCyc, so a group may be only a fragment of its pathway.

1. Malic enzyme (NADP), EC 1.1.1.40
   L-Malate + NADP+ -> CO2 + NADPH + Pyruvate  (cytosol)
   Genes: WP_079717572.1

2. Inorganic diphosphatase, EC 3.6.1.1
   H2O + Diphosphate -> H+ + 2 Phosphate  (cytosol)
   Genes: WP_079715532.1 or WP_079716199.1 or WP_079717411.1

3. Inorganic triphosphatase, EC 3.6.1.25
   H2O + Inorganic triphosphate -> H+ + Phosphate + Diphosphate  (cytosol)
   Genes: WP_079716199.1 or WP_079717411.1

4. Phosphoenolpyruvate carboxylase, EC 4.1.1.31
   CO2 + H2O + Phosphoenolpyruvate -> H+ + Oxaloacetate + Phosphate  (cytosol)
   Genes: WP_079716203.1

5. Phosphoenolpyruvate carboxykinase, EC 4.1.1.49
   ATP + Oxaloacetate -> ADP + CO2 + Phosphoenolpyruvate  (cytosol)
   Genes: WP_079715660.1

Subsystem: Anaplerotic Reactions